Organism: Acidiferrobacter thiooxydans. Proteins placed by automatic annotation (unreviewed entries).

Sub-pathway: CTP from UDP
Step 2 of 2: CTP synthase (glutamine hydrolyzing) (EC 6.3.4.2). Genes: pyrG (C4900_05770, A0A1C2G499)
  UTP + L-glutamine + ATP + H2O = CTP + L-glutamate + ADP + phosphate + 2 H(+) [RHEA:26426]
  L-glutamine + H2O = L-glutamate + NH4(+) [RHEA:15889]
  UTP + NH4(+) + ATP = CTP + ADP + phosphate + 2 H(+) [RHEA:16597]

Pathway: CTP biosynthesis via de novo pathway (pyrimidine metabolism) in Acidiferrobacter thiooxydans.
